Pyruvate metabolism - Chitinophaga pinensis
KEGG pathway cpi00620
Organism: Chitinophaga pinensis (Prokaryotes > Bacteria > Bacteroidota > Chitinophaga)
The steps and any description are KEGG's general ones. This genome's genes are matched to them by orthology.
Class: Metabolism > Carbohydrate metabolism

Pyruvate oxidation, pyruvate => acetyl-CoA (module M00307, complete in this genome)
(1) Pyruvate + Thiamin diphosphate => 2-(alpha-Hydroxyethyl)thiamine diphosphate. Pyruvate + Thiamin diphosphate <=> 2-(alpha-Hydroxyethyl)thiamine diphosphate + CO2 (R00014, EC 1.2.4.1). Catalysed by pyruvate dehydrogenase E1 component subunit alpha: Cpin_5455; pyruvate dehydrogenase E1 component subunit beta: Cpin_6441.
(2) 2-(alpha-Hydroxyethyl)thiamine diphosphate + Enzyme N6-(lipoyl)lysine <=> [Dihydrolipoyllysine-residue acetyltransferase] S-acetyldihydrolipoyllysine + Thiamin diphosphate (R03270, EC 1.2.4.1). Catalysed by pyruvate dehydrogenase E1 component subunit alpha: Cpin_5455; pyruvate dehydrogenase E1 component subunit beta: Cpin_6441.
(3) [Dihydrolipoyllysine-residue acetyltransferase] S-acetyldihydrolipoyllysine <=> Acetyl-CoA + Enzyme N6-(dihydrolipoyl)lysine. Acetyl-CoA + Enzyme N6-(dihydrolipoyl)lysine <=> CoA + [Dihydrolipoyllysine-residue acetyltransferase] S-acetyldihydrolipoyllysine (R02569, EC 2.3.1.12). Catalysed by pyruvate dehydrogenase E2 component (dihydrolipoyllysine-residue acetyltransferase): Cpin_7085.
- Alternative to steps 1-3: Pyruvate => Acetyl-CoA. Pyruvate + CoA + NAD+ <=> Acetyl-CoA + CO2 + NADH + H+ (R00209, EC 1.2.1.104). Catalysed by pyruvate dehydrogenase E1 component subunit alpha: Cpin_5455; pyruvate dehydrogenase E1 component subunit beta: Cpin_6441; dihydrolipoyl dehydrogenase: Cpin_6263, Cpin_7124; pyruvate dehydrogenase E2 component (dihydrolipoyllysine-residue acetyltransferase): Cpin_7085. Alternatively: 2 Reduced ferredoxin + Acetyl-CoA + CO2 + 2 H+ <=> 2 Oxidized ferredoxin + Pyruvate + CoA (R01196, EC 1.2.7.11). Catalysed by 2-oxoglutarate/2-oxoacid ferredoxin oxidoreductase subunit alpha: Cpin_1154; 2-oxoglutarate/2-oxoacid ferredoxin oxidoreductase subunit beta: Cpin_1031.
(4) Enzyme N6-(dihydrolipoyl)lysine <=> Enzyme N6-(lipoyl)lysine. Enzyme N6-(dihydrolipoyl)lysine + NAD+ <=> Enzyme N6-(lipoyl)lysine + NADH + H+ (R07618, EC 1.8.1.4). Catalysed by dihydrolipoyl dehydrogenase: Cpin_6263, Cpin_7124.

CAM (Crassulacean acid metabolism), dark (module M00168, complete in this genome)
(1) Phosphoenolpyruvate + CO2 => Oxaloacetate. Orthophosphate + Oxaloacetate <=> H2O + Phosphoenolpyruvate + CO2 (R00345, EC 4.1.1.31). Catalysed by phosphoenolpyruvate carboxylase: Cpin_1471.
(2) Oxaloacetate <=> (S)-Malate. (S)-Malate + NAD+ <=> Oxaloacetate + NADH + H+ (R00342, EC 1.1.1.37). Catalysed by malate dehydrogenase: Cpin_1656.

Further reactions
- (S)-Malate <=> Pyruvate + CO2. (S)-Malate + NADP+ <=> Pyruvate + CO2 + NADPH + H+ (R00216, EC 1.1.1.40). Catalysed by malate dehydrogenase (oxaloacetate-decarboxylating)(NADP+): Cpin_1209.
- Acetyl phosphate <=> Acetate. ATP + Acetate <=> ADP + Acetyl phosphate (R00315, EC 2.7.2.1). Catalysed by acetate kinase: Cpin_6386.
- Pyruvate <=> Phosphoenolpyruvate. ATP + Pyruvate + H2O <=> AMP + Phosphoenolpyruvate + Orthophosphate (R00199, EC 2.7.9.2). Catalysed by pyruvate, water dikinase: Cpin_0173.
- Phosphoenolpyruvate => Pyruvate. ATP + Pyruvate <=> ADP + Phosphoenolpyruvate (R00200, EC 2.7.1.40). Catalysed by pyruvate kinase: Cpin_2321.
- Acetyl phosphate => Acetate. Acetyl phosphate + H2O <=> Acetate + Orthophosphate (R00317, EC 3.6.1.7). Catalysed by acylphosphatase: Cpin_6207.
- Acetate <=> Acetyl adenylate. ATP + Acetate <=> Diphosphate + Acetyl adenylate (R00316, EC 6.2.1.1). Catalysed by acetyl-CoA synthetase: Cpin_0917.
- Acetyl adenylate <=> Acetyl-CoA. Acetyl adenylate + CoA <=> AMP + Acetyl-CoA (R00236, EC 6.2.1.1). Catalysed by acetyl-CoA synthetase: Cpin_0917.
- Acetyl-CoA => Acetoacetyl-CoA. 2 Acetyl-CoA <=> CoA + Acetoacetyl-CoA (R00238, EC 2.3.1.9). Catalysed by acetyl-CoA C-acetyltransferase: Cpin_6443.
- Pyruvate => Acetate. Pyruvate + Ubiquinone + H2O <=> Acetate + Ubiquinol + CO2 (R03145, EC 1.2.5.1). Catalysed by pyruvate dehydrogenase (quinone): Cpin_2427.
- Acetyl-CoA => Malonyl-CoA. ATP + Acetyl-CoA + HCO3- <=> ADP + Orthophosphate + Malonyl-CoA (R00742, EC 6.4.1.2). Catalysed by acetyl-CoA carboxylase, biotin carboxylase subunit: Cpin_1521, Cpin_1660; acetyl-CoA carboxylase carboxyl transferase subunit alpha: Cpin_6634; acetyl-CoA carboxylase carboxyl transferase subunit beta: Cpin_3664; acetyl-CoA carboxylase biotin carboxyl carrier protein: Cpin_1659.
- Acetyl-CoA => alpha-Isopropylmalate. alpha-Isopropylmalate + CoA <=> Acetyl-CoA + 3-Methyl-2-oxobutanoic acid + H2O (R01213, EC 2.3.3.13). Catalysed by 2-isopropylmalate synthase: Cpin_1986.
- (R)-Lactate => Pyruvate. (R)-Lactate + Acceptor <=> Pyruvate + Reduced acceptor (R00297, EC 1.1.99.6). Catalysed by D-lactate dehydrogenase: Cpin_4837.
- (R)-Lactate <=> Pyruvate. (R)-Lactate + NAD+ <=> Pyruvate + NADH + H+ (R00704, EC 1.1.1.28). Catalysed by D-lactate dehydrogenase: Cpin_5669.
- Oxaloacetate <=> Phosphoenolpyruvate. ATP + Oxaloacetate <=> ADP + Phosphoenolpyruvate + CO2 (R00341, EC 4.1.1.49). Catalysed by phosphoenolpyruvate carboxykinase (ATP): Cpin_6930.
- Phosphoenolpyruvate => Pyruvate. Nucleoside triphosphate + Pyruvate <=> NDP + Phosphoenolpyruvate (R02320, EC 2.7.1.40). Catalysed by pyruvate kinase: Cpin_2321.
- (S)-Malate <=> Fumarate. (S)-Malate <=> Fumarate + H2O (R01082, EC 4.2.1.2). Catalysed by fumarate hydratase, class II: Cpin_0238.
- (S)-Malate <=> Oxaloacetate. (S)-Malate + FAD <=> Oxaloacetate + FADH2 (R01257, EC 1.1.5.4). Catalysed by malate dehydrogenase (quinone): Cpin_2378.
- Ethanol <=> Acetaldehyde. Ethanol + NADP+ <=> Acetaldehyde + NADPH + H+ (R00746, EC 1.1.1.2). Catalysed by alcohol/geraniol dehydrogenase (NADP+): Cpin_2208; alcohol dehydrogenase (NADP+): Cpin_4586, Cpin_5967.
- Acetaldehyde <=> Acetate. Acetaldehyde + NAD+ + H2O <=> Acetate + NADH + H+ (R00710, EC 1.2.1.3). Catalysed by aldehyde dehydrogenase (NAD+): Cpin_0449, Cpin_2087.
- Acetaldehyde <=> Acetate. Acetaldehyde + NADP+ + H2O <=> Acetate + NADPH + H+ (R00711, EC 1.2.1.-). Catalysed by aldehyde dehydrogenase: Cpin_4152.
- Ethanol <=> Acetaldehyde. Ethanol + NAD+ <=> Acetaldehyde + NADH + H+ (R00754, EC 1.1.1.1). Catalysed by S-(hydroxymethyl)glutathione dehydrogenase / alcohol dehydrogenase: Cpin_5047.
- (R)-S-Lactoylglutathione => (R)-Lactate. (R)-S-Lactoylglutathione + H2O <=> Glutathione + (R)-Lactate (R01736, EC 3.1.2.6). Catalysed by hydroxyacylglutathione hydrolase: Cpin_0418.
- (R)-S-Lactoylglutathione <=> Methylglyoxal. (R)-S-Lactoylglutathione <=> Glutathione + Methylglyoxal (R02530, EC 4.4.1.5). Catalysed by lactoylglutathione lyase: Cpin_3973, Cpin_4344, Cpin_6286.

Modules complete in this genome
- CAM (Crassulacean acid metabolism), dark (M00168)
- Pyruvate oxidation, pyruvate => acetyl-CoA (M00307)
